A KEGG organism pathway
Organism: Novilysobacter avium (Prokaryotes > Bacteria > other Gammaproteobacteria > Novilysobacter)
The steps and any description are KEGG's general ones. This genome's genes are matched to them by orthology.

## Reaction sequence 1 (genes listed for only part of it)
Step 1: D-Glyceraldehyde 3-phosphate + Pyruvate <=> 1-Deoxy-D-xylulose 5-phosphate. Pyruvate + D-Glyceraldehyde 3-phosphate <=> 1-Deoxy-D-xylulose 5-phosphate + CO2 (R05636, EC 2.2.1.7). Catalysed by 1-deoxy-D-xylulose-5-phosphate synthase: dxs (INQ42_04665).
Step 2: 1-Deoxy-D-xylulose 5-phosphate => 2-C-Methyl-D-erythritol 4-phosphate. 2-C-Methyl-D-erythritol 4-phosphate + NADP+ <=> 1-Deoxy-D-xylulose 5-phosphate + NADPH + H+ (R05688, EC 1.1.1.267). Catalysed by 1-deoxy-D-xylulose-5-phosphate reductoisomerase: INQ42_08825.
Step 3: 2-C-Methyl-D-erythritol 4-phosphate => 4-(Cytidine 5'-diphospho)-2-C-methyl-D-erythritol. 2-C-Methyl-D-erythritol 4-phosphate + CTP <=> 4-(Cytidine 5'-diphospho)-2-C-methyl-D-erythritol + Diphosphate (R05633, EC 2.7.7.60). Catalysed by 2-C-methyl-D-erythritol 4-phosphate cytidylyltransferase: INQ42_03785.
Step 4: 4-(Cytidine 5'-diphospho)-2-C-methyl-D-erythritol => 2-Phospho-4-(cytidine 5'-diphospho)-2-C-methyl-D-erythritol. 4-(Cytidine 5'-diphospho)-2-C-methyl-D-erythritol + ATP <=> 2-Phospho-4-(cytidine 5'-diphospho)-2-C-methyl-D-erythritol + ADP (R05634, EC 2.7.1.148). Catalysed by 4-diphosphocytidyl-2-C-methyl-D-erythritol kinase: ispE (INQ42_02440).
Step 5: 2-Phospho-4-(cytidine 5'-diphospho)-2-C-methyl-D-erythritol => 2-C-Methyl-D-erythritol 2,4-cyclodiphosphate. 2-Phospho-4-(cytidine 5'-diphospho)-2-C-methyl-D-erythritol <=> 2-C-Methyl-D-erythritol 2,4-cyclodiphosphate + CMP (R05637, EC 4.6.1.12). Catalysed by 2-C-methyl-D-erythritol 2,4-cyclodiphosphate synthase: ispF (INQ42_03790).
Step 6: 2-C-Methyl-D-erythritol 2,4-cyclodiphosphate => 1-Hydroxy-2-methyl-2-butenyl 4-diphosphate. 2-C-Methyl-D-erythritol 2,4-cyclodiphosphate + 2 Reduced ferredoxin <=> 1-Hydroxy-2-methyl-2-butenyl 4-diphosphate + H2O + 2 Oxidized ferredoxin (R08689, EC 1.17.7.1). Catalysed by (E)-4-hydroxy-3-methylbut-2-enyl-diphosphate synthase: ispG (INQ42_04850). Alternatively: 1-Hydroxy-2-methyl-2-butenyl 4-diphosphate + H2O + Oxidized flavodoxin <=> 2-C-Methyl-D-erythritol 2,4-cyclodiphosphate + Reduced flavodoxin (R10859, EC 1.17.7.3). Catalysed by (E)-4-hydroxy-3-methylbut-2-enyl-diphosphate synthase: ispG.
Step 7: 1-Hydroxy-2-methyl-2-butenyl 4-diphosphate => Isopentenyl diphosphate. 1-Hydroxy-2-methyl-2-butenyl 4-diphosphate + 2 Reduced ferredoxin + 2 H+ <=> Isopentenyl diphosphate + 2 Oxidized ferredoxin + H2O (R05884, EC 1.17.7.4). Catalysed by 4-hydroxy-3-methylbut-2-en-1-yl diphosphate reductase: ispH (INQ42_08475).
Step 8: Isopentenyl diphosphate <=> Dimethylallyl diphosphate. Reaction R01123. No gene is listed for this step.

## Reaction sequence 2 (genes listed for only part of it)
Step 1: Dimethylallyl diphosphate + Isopentenyl diphosphate => Geranyl diphosphate. Dimethylallyl diphosphate + Isopentenyl diphosphate <=> Diphosphate + Geranyl diphosphate (R01658, EC 2.5.1.1). Catalysed by farnesyl diphosphate synthase: INQ42_08895.
Step 2: Geranyl diphosphate + Isopentenyl diphosphate => trans,trans-Farnesyl diphosphate. Geranyl diphosphate + Isopentenyl diphosphate <=> Diphosphate + trans,trans-Farnesyl diphosphate (R02003, EC 2.5.1.10). Catalysed by farnesyl diphosphate synthase: INQ42_08895.
Step 3: trans,trans-Farnesyl diphosphate + Isopentenyl diphosphate => Geranylgeranyl diphosphate. Reaction R02061. No gene is listed for this step.

## Further reactions
- Acetyl-CoA <=> Acetoacetyl-CoA. 2 Acetyl-CoA <=> CoA + Acetoacetyl-CoA (R00238, EC 2.3.1.9). Catalysed by acetyl-CoA C-acetyltransferase: INQ42_00435, INQ42_05380.
- 1-Hydroxy-2-methyl-2-butenyl 4-diphosphate => Dimethylallyl diphosphate. Dimethylallyl diphosphate + 2 Oxidized ferredoxin + H2O <=> 1-Hydroxy-2-methyl-2-butenyl 4-diphosphate + 2 Reduced ferredoxin + 2 H+ (R08210, EC 1.17.7.4). Catalysed by 4-hydroxy-3-methylbut-2-en-1-yl diphosphate reductase: ispH.
- trans,trans-Farnesyl diphosphate => di-trans,poly-cis-Undecaprenyl diphosphate. trans,trans-Farnesyl diphosphate + 8 Isopentenyl diphosphate <=> di-trans,poly-cis-Undecaprenyl diphosphate + 8 Diphosphate (R06447, EC 2.5.1.31). Catalysed by undecaprenyl diphosphate synthase: uppS (INQ42_08815).
- trans,trans-Farnesyl diphosphate => all-trans-Octaprenyl diphosphate. trans,trans-Farnesyl diphosphate + 5 Isopentenyl diphosphate <=> all-trans-Octaprenyl diphosphate + 5 Diphosphate (R09248, EC 2.5.1.90). Catalysed by octaprenyl-diphosphate synthase: INQ42_04190.

The pathway described above: Terpenoid backbone biosynthesis - Novilysobacter avium
KEGG pathway lavi00900
Class: Metabolism > Metabolism of terpenoids and polyketides
